Organism: Prodigiosinella confusarubida. Proteins placed by automatic annotation (unreviewed entries).

Sub-pathway: 2,5-dioxopentanoate from D-glucarate
Step 1 of 2: glucarate dehydratase (EC 4.2.1.40). Genes: gudD (Ser39006_007225, A0A2I5T4Y2)
  D-glucarate = 5-dehydro-4-deoxy-D-glucarate + H2O [RHEA:14573]

Pathway: D-glucarate degradation (carbohydrate acid metabolism) in Prodigiosinella confusarubida.
